One subsystem of EMBL GEMs Cellulomonas cellasea DSM 20118, a genome-scale metabolic model of Cellulomonas cellasea DSM 20118: 13 reactions and 16 genes.
The model file names no subsystems; reactions are grouped by the subsystem or pathway that their identifiers have in BiGG, VMH, KEGG or MetaCyc, so a group may be only a fragment of its pathway.

1. Fumarate reductase, EC 1.3.99.1
   2-Demethylmenaquinol 8 + Fumarate => 2-Demethylmenaquinone 8 + Succinate  (cytosol)
   Genes: WP_034631661.1 and WP_034631664.1 and WP_034631666.1 and WP_084142779.1

2. Succinyl-CoA synthetase (ADP-forming), EC 6.2.1.5
   ATP + Coenzyme A + Succinate <=> ADP + Phosphate + Succinyl-CoA  (cytosol)
   Genes: WP_034629268.1 and WP_034629271.1

3. Fumarase, EC 4.2.1.2
   Fumarate + H2O <=> L-Malate  (cytosol)
   Genes: WP_034633442.1

4. Malate dehydrogenase, EC 1.1.1.37
   L-Malate + Nicotinamide adenine dinucleotide <=> H+ + Nicotinamide adenine dinucleotide - reduced + Oxaloacetate  (cytosol)
   Genes: WP_034631178.1 or WP_052104486.1

5. Citrate synthase, EC 2.3.3.3
   Acetyl-CoA + H2O + Oxaloacetate => Citrate + Coenzyme A + H+  (cytosol)
   Genes: WP_034633112.1 or WP_084142527.1

6. Aconitase, EC 4.2.1.3
   Citrate <=> Isocitrate  (cytosol)
   Genes: WP_034627855.1

7. Isocitrate dehydrogenase (NADP), EC 1.1.1.42
   Isocitrate + Nicotinamide adenine dinucleotide phosphate <=> 2-Oxoglutarate + CO2 + Nicotinamide adenine dinucleotide phosphate - reduced  (cytosol)
   Genes: WP_034631181.1

8. 2 oxoglutarate decarboxylase, EC 4.1.1.71
   2-Oxoglutarate + H+ => CO2 + Succinic semialdehyde  (cytosol)
   Genes: WP_034635102.1

9. Citrate lyase, EC 4.1.3.6
   Citrate => Acetate + Oxaloacetate  (cytosol)
   Genes: WP_034628380.1

10. Malate dehydrogenase (ubiquinone 8 as acceptor)
   L-Malate + Ubiquinone-8 => Oxaloacetate + Ubiquinol-8  (cytosol)
   Genes: WP_084142663.1

11. Malate dehydrogenase (menaquinone 8 as acceptor)
   L-Malate + Menaquinone 8 => Menaquinol 8 + Oxaloacetate  (cytosol)
   Genes: WP_084142663.1

12. Fumarate reductase
   Fumarate + Menaquinol 8 => Menaquinone 8 + Succinate  (cytosol)
   Genes: WP_034631661.1 and WP_034631664.1 and WP_034631666.1 and WP_084142779.1

13. Succinate dehydrogenase, EC 1.3.5.1
   Flavin adenine dinucleotide reduced + Fumarate => Flavin adenine dinucleotide oxidized + Succinate  (cytosol)
   Genes: WP_034631661.1 and WP_034631664.1 and WP_034631666.1 and WP_084142779.1

Genes: WP_034627855.1, WP_034628380.1, WP_034633112.1, WP_084142527.1, WP_034631661.1, WP_034631664.1, WP_034631666.1, WP_084142779.1, WP_034633442.1, WP_034631181.1, WP_034631178.1, WP_052104486.1, WP_084142663.1, WP_034635102.1, WP_034629268.1, WP_034629271.1

Subsystem: Citric Acid Cycle